Phenylacetate degradation in Thermoactinomyces mirandus

Class: Aromatic compound metabolism. Proteins placed by automatic annotation (unreviewed entries).

Member: phenylacetate--CoA ligase (EC 6.2.1.30). Genes: H2C83_06120 (A0A7W1XRW1)
  2-phenylacetate + ATP + CoA = phenylacetyl-CoA + AMP + diphosphate [RHEA:20956]
